glutathione-mediated detoxification I in Minicystis rosea
Subsystem of Minicystis-rosea (paromita98/RECONSTRUCTION-OF-GENOME-SCALE-METABOLIC-MODEL), a genome-scale metabolic model of Minicystis rosea. It holds 31 reactions and 8 genes.

1. L-Cysteine hydrogen-sulfide-lyase (deaminating; pyruvate-forming) (rxn00566_c0), EC 4.4.1.1, 4.2.1.15
   H2O + L-Cysteine -> Pyruvate + H+ + NH3 + H2S  (cytosol)
   Genes: NZ_CP016211_1_13110955_13112073 or NZ_CP016211_1_5854424_5853300 or NZ_CP016211_1_9804865_9805869
   KEGG R00782; MetaNetX MNXR96994

2. L-Cystine L-Cysteine-lyase (deaminating) (rxn01735_c0), EC 4.4.1.1, 4.2.1.15
   H2O + L-Cystine <-> Pyruvate + NH3 + Thiocysteine  (cytosol)
   Genes: NZ_CP016211_1_13110955_13112073 or NZ_CP016211_1_5854424_5853300 or NZ_CP016211_1_9804865_9805869
   KEGG R02408; MetaNetX MNXR96943

3. Cystathionine L-homocysteine-lyase (deaminating) (rxn00950_c0), EC 4.4.1.13, 4.4.1.6, 4.4.1.8
   H2O + Cystathionine -> Pyruvate + NH3 + Homocysteine  (cytosol)
   Genes: NZ_CP016211_1_13110910_13112079

4. Selenocystathionine L-homocysteine-lyase (deaminating) (rxn03379_c0), EC 4.4.1.13, 4.4.1.6, 4.4.1.8
   H2O + Selenocystathionine -> Pyruvate + NH3 + Selenohomocysteine  (cytosol)
   Genes: NZ_CP016211_1_13110910_13112079
   KEGG R04941; MetaNetX MNXR104316

5. S-(2,2-dichloro-1-hydroxy)ethyl-glutathione 2,2-dichloroacetaldehyde-lyase (glutathione-forming) (rxn04894_c0), EC 2.5.1.18
   S-(2,2-Dichloro-1-hydroxy)ethyl glutathione -> GSH + 2,2-Dichloroacetaldehyde  (cytosol)
   Genes: NZ_CP016211_1_4829342_4829950
   KEGG R07091; MetaNetX MNXR110799

6. glutathione gamma-glutamylaminopeptidase (rxn00350_c0), EC 3.4.19.13
   H2O + GSH -> L-Glutamate + Cys-Gly  (cytosol)
   Genes: NZ_CP016211_1_10202121_10200640 or NZ_CP016211_1_12851418_12849808 or NZ_CP016211_1_9899325_9900653
   KEGG R00494; MetaNetX MNXR100136

7. (1R)-hydroxy-(2R)-glutathionyl-1,2-dihydronaphthalene glutathione-lyase (epoxide-forming) (rxn04809_c0), EC 2.5.1.18
   GSH + (1R,2S)-Naphthalene epoxide <-> (1R)-Hydroxy-(2R)-glutathionyl-1,2-dihydronaphthalene  (cytosol)
   Genes: NZ_CP016211_1_4829342_4829950
   KEGG R07002; MetaNetX MNXR110715

8. (1R)-glutathionyl-(2R)-hydroxy-1,2-dihydronaphthalene glutathione-lyase (epoxide-forming) (rxn04810_c0), EC 2.5.1.18
   GSH + (1S,2R)-Naphthalene epoxide <-> (1R)-Glutathionyl-(2R)-hydroxy-1,2-dihydronaphthalene  (cytosol)
   Genes: NZ_CP016211_1_4829342_4829950
   KEGG R07003; MetaNetX MNXR110716

9. (1S)-hydroxy-(2S)-glutathionyl-1,2-dihydronaphthalene glutathione-lyase (epoxide-forming) (rxn04811_c0), EC 2.5.1.18
   GSH + (1S,2R)-Naphthalene epoxide <-> (1S)-Hydroxy-(2S)-glutathionyl-1,2-dihydronaphthalene  (cytosol)
   Genes: NZ_CP016211_1_4829342_4829950
   KEGG R07004; MetaNetX MNXR110717

10. 1-nitro-7-hydroxy-8-glutathionyl-7,8-dihydronaphthalene glutathione-lyase (epoxide-forming) (rxn04830_c0), EC 2.5.1.18
   GSH + 1-Nitronaphthalene-7,8-oxide <-> 1-Nitro-7-hydroxy-8-glutathionyl-7,8-dihydronaphthalene  (cytosol)
   Genes: NZ_CP016211_1_4829342_4829950
   KEGG R07023; MetaNetX MNXR110735

11. 1-nitro-7-glutathionyl-8-hydroxy-7,8-dihydronaphthalene glutathione-lyase (epoxide-forming) (rxn04831_c0), EC 2.5.1.18
   GSH + 1-Nitronaphthalene-7,8-oxide <-> 1-Nitro-7-glutathionyl-8-hydroxy-7,8-dihydronaphthalene  (cytosol)
   Genes: NZ_CP016211_1_4829342_4829950
   KEGG R07024; MetaNetX MNXR110736

12. 1-nitro-5-hydroxy-6-glutathionyl-5,6-dihydronaphthalene glutathione-lyase (epoxide-forming) (rxn04832_c0), EC 2.5.1.18
   GSH + 1-Nitronaphthalene-5,6-oxide <-> 1-Nitro-5-hydroxy-6-glutathionyl-5,6-dihydronaphthalene  (cytosol)
   Genes: NZ_CP016211_1_4829342_4829950
   KEGG R07025; MetaNetX MNXR110737

13. 1-nitro-5-glutathionyl-6-hydroxy-5,6-dihydronaphthalene glutathione-lyase (epoxide-forming) (rxn04833_c0), EC 2.5.1.18
   GSH + 1-Nitronaphthalene-5,6-oxide <-> 1-Nitro-5-glutathionyl-6-hydroxy-5,6-dihydronaphthalene  (cytosol)
   Genes: NZ_CP016211_1_4829342_4829950
   KEGG R07026; MetaNetX MNXR110738

14. 3,4-dihydro-3-hydroxy-4-S-glutathionyl bromobenzene glutathione-lyase (epoxide-forming) (rxn04872_c0), EC 2.5.1.18
   GSH + Bromobenzene-3,4-oxide <-> 3,4-Dihydro-3-hydroxy-4-S-glutathionyl bromobenzene  (cytosol)
   Genes: NZ_CP016211_1_4829342_4829950
   KEGG R07069; MetaNetX MNXR110777

15. 2,3-dihydro-2-S-glutathionyl-3-hydroxy bromobenzene glutathione-lyase (epoxide-forming) (rxn04873_c0), EC 2.5.1.18
   GSH + Bromobenzene-2,3-oxide <-> 2,3-Dihydro-2-S-glutathionyl-3-hydroxy bromobenzene  (cytosol)
   Genes: NZ_CP016211_1_4829342_4829950
   KEGG R07070; MetaNetX MNXR110778

16. 4,5-dihydro-4-hydroxy-5-S-glutathionyl-benzo[a]pyrene glutathione-lyase (epoxide-forming) (rxn04886_c0), EC 2.5.1.18
   GSH + Benzo[a]pyrene-4,5-oxide <-> 4,5-Dihydro-4-hydroxy-5-S-glutathionyl-benzo[a]pyrene  (cytosol)
   Genes: NZ_CP016211_1_4829342_4829950
   KEGG R07083; MetaNetX MNXR110791

17. 7,8-dihydro-7-hydroxy-8-S-glutathionyl-benzo[a]pyrene hydrolase (rxn04887_c0), EC 2.5.1.18
   GSH + Benzo[a]pyrene-7,8-diol <-> H2O + 7,8-Dihydro-7-hydroxy-8-S-glutathionyl-benzo[a]pyrene  (cytosol)
   Genes: NZ_CP016211_1_4829342_4829950
   KEGG R07084; MetaNetX MNXR110792

18. 7,8-dihydro-7-hydroxy-8-S-glutathionyl-benzo[a]pyrene hydrolase (rxn15652_c0), EC 2.5.1.18
   GSH + Benzo[a]pyrene-cis-7,8-dihydrodiol <-> H2O + 7,8-Dihydro-7-hydroxy-8-S-glutathionyl-benzo[a]pyrene  (cytosol)
   Genes: NZ_CP016211_1_4829342_4829950

19. 1,1-dichloroethylene-epoxide:glutathione S-(chloroepoxyethyl)transferase [2-(S-glutathionyl)acetyl-chloride-forming] (rxn04895_c0), EC 2.5.1.18
   GSH + 2,2-Dichlorooxirane <-> H+ + Cl- + 2-(S-Glutathionyl)acetyl chloride  (cytosol)
   Genes: NZ_CP016211_1_4829342_4829950
   KEGG R07092; MetaNetX MNXR110800

20. chloroacetyl-chloride:glutathione S-chloroacetyltransferase (rxn04896_c0), EC 2.5.1.18
   GSH + Chloroacetyl chloride <-> H+ + Cl- + S-(2-Chloroacetyl)glutathione  (cytosol)
   Genes: NZ_CP016211_1_4829342_4829950
   KEGG R07093; MetaNetX MNXR110801

21. trichloroethene:glutathione S-(1,2-dichlorovinyl)transferase (rxn04903_c0), EC 2.5.1.18
   GSH + TCE <-> H+ + Cl- + DCVG  (cytosol)
   Genes: NZ_CP016211_1_4829342_4829950
   KEGG R07100; MetaNetX MNXR110808

22. 2-(S-glutathionyl)acetyl-chloride:glutathione 2-(S-glutathionyl)acetyltransferase (rxn07181_c0), EC 2.5.1.18
   GSH + 2-(S-Glutathionyl)acetyl chloride <-> H+ + Cl- + 2-(S-Glutathionyl)acetyl glutathione  (cytosol)
   Genes: NZ_CP016211_1_4829342_4829950
   KEGG R07094; MetaNetX MNXR110802

23. 1,2-dibromoethane:glutathione ethylenetransferase (episulfonium-forming) (rxn04916_c0), EC 2.5.1.18
   GSH + 1,2-Dibromoethane <-> H+ + 2 HBr + Glutathione episulfonium ion  (cytosol)
   Genes: NZ_CP016211_1_4829342_4829950
   KEGG R07113; MetaNetX MNXR110821

24. 2-bromoacetaldehyde:glutathione S-(formylmethyl)transferase (rxn04919_c0), EC 2.5.1.18
   GSH + 2-Bromoacetaldehyde <-> H+ + HBr + S-(Formylmethyl)glutathione  (cytosol)
   Genes: NZ_CP016211_1_4829342_4829950
   KEGG R07116; MetaNetX MNXR110824

25. RX:glutathione R-transferase (rxn06401_c0), EC 2.5.1.18
   GSH + RX <-> H+ + HX + R-S-Glutathione  (cytosol)
   Genes: NZ_CP016211_1_4829342_4829950

26. R-nitrile:glutathione R-transferase (rxn12154_c0), EC 2.5.1.18
   GSH + R-CN <-> H+ + HCN + R-S-Glutathione  (cytosol)
   Genes: NZ_CP016211_1_4829342_4829950
   KEGG R08511; MetaNetX MNXR112054

27. 4-glutathionyl cyclophosphamide hydrolase (rxn11808_c0), EC 2.5.1.18
   GSH + Aldophosphamide -> H2O + 4-Glutathionyl cyclophosphamide  (cytosol)
   Genes: NZ_CP016211_1_4829342_4829950
   KEGG R08280; MetaNetX MNXR111835

28. glutathione-S-transferase (rxn16246_c0), EC 2.5.1.18
   GSH + 2,3-Epoxyaflatoxin B1 <-> Aflatoxin B1exo-8,9-epoxide-GSH  (cytosol)
   Genes: NZ_CP016211_1_4829342_4829950

29. S-Alkyl-L-cysteine alkylthiol-lyase (deaminating) (rxn06282_c0), EC 4.4.1.13, 4.4.1.6, 4.4.1.8
   H+ + H2O + S-Alkyl-L-cysteine -> Pyruvate + NH3 + Alkyl thiol  (cytosol)
   Genes: NZ_CP016211_1_13110910_13112079
   KEGG R02953; MetaNetX MNXR107849

30. RS-CH2-CH(NH3+)COO- thiol-lyase (deaminating) (rxn06404_c0), EC 4.4.1.13, 4.4.1.6, 4.4.1.8
   H+ + H2O + S-Aryl-L-cysteine -> Pyruvate + NH3 + RSH  (cytosol)
   Genes: NZ_CP016211_1_13110910_13112079
   KEGG R03528; MetaNetX MNXR108231

31. L-cystathionine L-homocysteine-lyase (deaminating; pyruvate-forming) (rxn15166_c0), EC 4.4.1.13, 4.4.1.6, 4.4.1.8
   H2O + (2R)-2-azaniumyl-4-{[(2R)-2-azaniumyl-2-carboxylatoethyl]sulfanyl}butanoate -> Pyruvate + NH3 + Homocysteine  (cytosol)
   Genes: NZ_CP016211_1_13110910_13112079